Folate biosynthesis in unclassified Bacteroides (metagenomic species pangenome msp_1904)
Subsystem of Gut microbiome atlas model msp_1904, a genome-scale metabolic model of unclassified Bacteroides (metagenomic species pangenome msp_1904). It holds 7 reactions.
The model file names no subsystems; reactions are grouped by the subsystem or pathway that their identifiers have in BiGG, VMH, KEGG or MetaCyc, so a group may be only a fragment of its pathway.

reaction | equation | compartment | EC | gene rule | PMID
GTP 7,8-8,9-dihydrolase | H2O + GTP => Formamidopyrimidine nucleoside triphosphate | cytosol | 3.5.4.16 | - | -
Formamidopyrimidine nucleoside triphosphate 7,8-8,9-dihydrolase | H2O + Formamidopyrimidine nucleoside triphosphate <=> Formate + H+ + 2,5-Diaminopyrimidine nucleoside triphosphate | cytosol | 3.5.4.16 | - | -
GTP 7,8-8,9-dihydrolase | 2,5-Diaminopyrimidine nucleoside triphosphate <=> 2,5-Diamino-6-(5'-triphosphoryl-3',4'-trihydroxy-2'-oxopentyl)- amino-4-oxopyrimidine | cytosol | 3.5.4.16, 6.-.-.- | - | -
2-Amino-4-hydroxy-6-(erythro-1,2,3-trihydroxypropyl) | 2,5-Diamino-6-(5'-triphosphoryl-3',4'-trihydroxy-2'-oxopentyl)- amino-4-oxopyrimidine => H2O + 7,8-Dihydroneopterin 3'-triphosphate | cytosol | 3.5.4.16 | - | -
chorismate:L-glutamine aminotransferase | L-Glutamine + Chorismate => L-Glutamate + ADC | cytosol | 2.6.1.85 | - | -
2-Amino-4-hydroxy-6-hydroxymethyl-7,8-dihydropteridine:4- | ABEE + 6-hydroxymethyl dihydropterin => H2O + Dihydropteroate | cytosol | 2.5.1.15 | - | -
2-Amino-4-hydroxy-6-hydroxymethyl-7,8-dihydropteridine- | ABEE + 2-Amino-4-hydroxy-6-hydroxymethyl-7-8-dihydropteridinediphosphate => PPi + Dihydropteroate | cytosol | 2.5.1.15 | - | -